Heparan sulfate biosynthesis in Stomoxys calcitrans

Class: Glycan metabolism. Proteins placed by automatic annotation (unreviewed entries).

Member: protein xylosyltransferase (EC 2.4.2.26). Genes: 106093239 (A0A1I8NTG4)
  L-seryl-[protein] + UDP-alpha-D-xylose = 3-O-(beta-D-xylosyl)-L-seryl-[protein] + UDP + H(+) [RHEA:50192]
Other members. Genes: 106084006 (A0A1I8PNG5)
